3-deoxy-D-manno-octulosonate biosynthesis in Empedobacter tilapiae

Class: Carbohydrate biosynthesis. Proteins placed by automatic annotation (unreviewed entries).

Sub-pathway: 3-deoxy-D-manno-octulosonate from D-ribulose 5-phosphate
Step 2 of 3: 3-deoxy-8-phosphooctulonate synthase (EC 2.5.1.55). Genes: kdsA (E4J94_00655, A0A4Z1BK31)
  D-arabinose 5-phosphate + phosphoenolpyruvate + H2O = 3-deoxy-alpha-D-manno-2-octulosonate-8-phosphate + phosphate [RHEA:14053]
